Organism: Danio rerio

Ligands in cell-cell communication lists:
- nmu: listed by CellChatDB, ConnectomeDB2025; NMU signalling; secreted signaling; KEGG: mmu04080; inferred from the human pair; PMID 10811630, 10894543, 10899166, 15292653, 15331768
- nms: listed by ConnectomeDB2025; inferred from the human pair; PMID 15635449

Receptor: nmur1a